Organism: Coccomyxa subellipsoidea C-169
Source: CsubellipsoideaCyc 1.0 (computationally predicted pathway/genome database)

Reaction steps:
1. UDP-α-D-glucuronate => UDP-α-D-galacturonate (EC 5.1.3.6)
   no enzyme is linked to this step in the database

Pathway name: UDP-D-galacturonate biosynthesis I (from UDP-D-glucuronate)

Identifier: PWY-4861
Synonyms: UDP-galacturonic acid biosynthesis; UDP-GalA biosynthesis
Pathway class: UDP-sugar Biosynthesis
Linked pathways: UDP-α-D-glucuronate -> UDP-α-D-glucuronate biosynthesis (from UDP-glucose)
Evidence: curator inference

Summary:
Supporting evidence for this pathway in Coccomyxa subellipsoidea C-169: This pathway is on the list of Ubiquitous Plant Pathways, which includes pathways that are thought to be present in all or most land plants. 

Summary from MetaCyc:

In plants, D-galacturonate (GalA) is a major sugar residue of polysaccharides and a minor component of some plant arabinogalactan proteins [PMID 8727785]. In bacteria, GalA is found in various cell-surface polysaccharides such as the O-antigens of the Gram-negative bacteria Escherichia coli O113 and Vibrio cholerae [PMID 14670712].

The incorporation of GalA into those polysaccharides is performed by transfer of the GalA residue from its activated nucleotide-sugar form UDP-α-D-galacturonate (UDP-GalA). This nucleotide sugar is formed through the conversion of UDP-α-D-glucuronate (UDP-GlcA) to UDP-GalA by a nucleotide-sugar 4-epimerase [PMID 15563616]. For some plants, the UDP-α-D-glucuronate biosynthesis (from myo-inositol) pathway was shown to be a major source of UDP-GalA. However, myo-inositol is not always a quantitatively important source of carbon for cell wall uronide and pentose units.
